Pentose phosphate pathway in Ramularia collo-cygni

Class: Carbohydrate degradation. Proteins placed by automatic annotation (unreviewed entries).

Sub-pathway: D-ribose 5-phosphate from D-ribulose 5-phosphate (non-oxidative stage)
Step 1 of 1: ribose-5-phosphate isomerase (EC 5.3.1.6). Genes: RCC_10719 (A0A2D3VD48)
  aldehydo-D-ribose 5-phosphate = D-ribulose 5-phosphate [RHEA:14657]

Sub-pathway: D-glyceraldehyde 3-phosphate and beta-D-fructose 6-phosphate from D-ribose 5-phosphate and D-xylulose 5-phosphate (non-oxidative stage)
Step 2 of 3: transaldolase (EC 2.2.1.2). Genes: RCC_10634 (A0A2D3V695)
  D-sedoheptulose 7-phosphate + D-glyceraldehyde 3-phosphate = D-erythrose 4-phosphate + beta-D-fructose 6-phosphate [RHEA:17053]

Sub-pathway: D-ribulose 5-phosphate from D-glucose 6-phosphate (oxidative stage)
Step 1 of 3: glucose-6-phosphate dehydrogenase (NADP(+)) (EC 1.1.1.49); glucose-6-phosphate dehydrogenase [NAD(P)(+)] (EC 1.1.1.363). Genes: RCC_07912 (A0A2D3VLE8)
  D-glucose 6-phosphate + NADP(+) = 6-phospho-D-glucono-1,5-lactone + NADPH + H(+) [RHEA:15841]
Step 2 of 3: 6-phosphogluconolactonase (EC 3.1.1.31). Genes: RCC_08649 (A0A2D3VFP2)
  6-phospho-D-glucono-1,5-lactone + H2O = 6-phospho-D-gluconate + H(+) [RHEA:12556]
Step 3 of 3: phosphogluconate dehydrogenase (NADP(+)-dependent, decarboxylating) (EC 1.1.1.44). Genes: RCC_00098 (A0A2D3UNQ3)
  6-phospho-D-gluconate + NADP(+) = D-ribulose 5-phosphate + CO2 + NADPH [RHEA:10116]

Sub-pathway: D-xylulose 5-phosphate from D-ribulose 5-phosphate (non-oxidative stage)
Step 1 of 1: ribulose-phosphate 3-epimerase (EC 5.1.3.1). Genes: RCC_08613 (A0A2D3V0K4)
  D-ribulose 5-phosphate = D-xylulose 5-phosphate [RHEA:13677]

Not placed at a step:
Other members. Genes: RCC_07975 (A0A2D3VE45)
